Organism: Melanomma pulvis-pyrius CBS 109.77. Proteins placed by automatic annotation (unreviewed entries).

Sub-pathway: L-leucine from 3-methyl-2-oxobutanoate
Step 2 of 4: 3-isopropylmalate dehydratase (EC 4.2.1.33). Genes: K505DRAFT_158108 (A0A6A6XJG4)
  (2R,3S)-3-isopropylmalate = (2S)-2-isopropylmalate [RHEA:32287]
Step 3 of 4: 3-isopropylmalate dehydrogenase (EC 1.1.1.85). Genes: K505DRAFT_287598 (A0A6A6WUL2)
  (2R,3S)-3-isopropylmalate + NAD(+) = 4-methyl-2-oxopentanoate + CO2 + NADH [RHEA:32271]

Pathway: L-leucine biosynthesis (amino-acid biosynthesis) in Melanomma pulvis-pyrius CBS 109.77.
